Adenosylcobalamin biosynthesis in Micromonospora parathelypteridis

Class: Cofactor biosynthesis. Proteins placed by automatic annotation (unreviewed entries).

Sub-pathway: cob(II)yrinate a,c-diamide from precorrin-2 (aerobic route)
Step 9 of 10: hydrogenobyrinic acid a,c-diamide synthase (glutamine-hydrolyzing) (EC 6.3.5.9). Genes: cobB (HNR20_000010, A0A840VFU5)
  hydrogenobyrinate + 2 L-glutamine + 2 ATP + 2 H2O = hydrogenobyrinate a,c-diamide + 2 L-glutamate + 2 ADP + 2 phosphate + 2 H(+) [RHEA:12544]

Sub-pathway: cob(II)yrinate a,c-diamide from sirohydrochlorin (anaerobic route)
Step 6 of 10: cobalt-precorrin-5B (C(1))-methyltransferase (EC 2.1.1.195). Genes: cbiD (HNR20_000007, A0A840VF83)
  Co-precorrin-5B + S-adenosyl-L-methionine = Co-precorrin-6A + S-adenosyl-L-homocysteine [RHEA:26285]

Sub-pathway: adenosylcobalamin from cob(II)yrinate a,c-diamide
Step 2 of 7: corrinoid adenosyltransferase (EC 2.5.1.17). Genes: HNR20_001738 (A0A840VJV6)
  2 cob(II)alamin + reduced [electron-transfer flavoprotein] + 2 ATP = 2 adenosylcob(III)alamin + 2 triphosphate + oxidized [electron-transfer flavoprotein] + 3 H(+) [RHEA:28671]
  2 cob(II)yrinate a,c diamide + reduced [electron-transfer flavoprotein] + 2 ATP = 2 adenosylcob(III)yrinate a,c-diamide + 2 triphosphate + oxidized [electron-transfer flavoprotein] + 3 H(+) [RHEA:11528]
Step 5 of 7: adenosylcobinamide-phosphate guanylyltransferase (EC 2.7.7.62); adenosylcobinamide kinase (EC 2.7.1.156). Genes: HNR20_001208 (A0A840VIJ5)
  adenosylcob(III)inamide phosphate + GTP + H(+) = adenosylcob(III)inamide-GDP + diphosphate [RHEA:22712]
  adenosylcob(III)inamide + ATP = adenosylcob(III)inamide phosphate + ADP + H(+) [RHEA:15769]
  adenosylcob(III)inamide + GTP = adenosylcob(III)inamide phosphate + GDP + H(+) [RHEA:15765]
Step 7 of 7: adenosylcobinamide-GDP ribazoletransferase (EC 2.7.8.26). Genes: cobS (HNR20_001209, A0A840VRT0)
  alpha-ribazole + adenosylcob(III)inamide-GDP = adenosylcob(III)alamin + GMP + H(+) [RHEA:16049]
  alpha-ribazole 5'-phosphate + adenosylcob(III)inamide-GDP = adenosylcob(III)alamin 5'-phosphate + GMP + H(+) [RHEA:23560]

Not placed at a step:
Other members. Genes: HNR20_000008 (A0A840VFG6), HNR20_000009 (A0A840VN67), HNR20_000003 (A0A840VR23), HNR20_000005 (A0A840VSG8), cobQ (HNR20_001623, A0A840VVU9), HNR20_000006 (A0A840VWR2), cobD (HNR20_001624, A0A840VYE2)
